1202713.3 (emmamglass/ProbioticsAndWomensHealth): Chlorocyclohexane and chlorobenzene degradation
Organism: Paenalcaligenes suwonensis
11 reactions and 5 genes.
The model file names no subsystems; reactions are grouped by the subsystem or pathway that their identifiers have in BiGG, VMH, KEGG or MetaCyc, so a group may be only a fragment of its pathway.
The model names genes by KEGG entries, such as masw:AM586_21990. These are probably homologs, not this organism's own genes.

1. Chloroacetic acid halidohydrolase (rxn03599_c), EC 3.8.1.2, 3.8.1.3
   Chloroacetic acid + H2O <=> H+ + Cl- + Glycolate  (cytosol)
   Genes: masw:AM586_21990

2. LINB2-RXN (rxn20041_c), EC 3.8.1.5
   2,4,5-Trichloro-2,5-cyclohexadiene-1-ol + H2O <=> 2,5-Dichloro-2,5-cyclohexadiene-1,4-diol + H+ + Cl-  (cytosol)
   Genes: dia:Dtpsy_1592

3. 1,3,4,6-Tetrachloro-1,4-cyclohexadiene chlorohydrolase (rxn20040_c), EC 3.8.1.5
   1,3,4,6-Tetrachloro-1,4-cyclohexadiene + H2O <=> H+ + Cl- + 2,4,5-Trichloro-2,5-cyclohexadiene-1-ol  (cytosol)
   Genes: dia:Dtpsy_1592

4. beta-hexachlorocyclohexane halidohydrolase (rxn07484_c), EC 3.8.1.5
   beta-BHC + H2O <=> beta-2,3,4,5,6-Pentachlorocyclohexanol + H+ + Cl-  (cytosol)
   Genes: dia:Dtpsy_1592

5. beta-2,3,4,5,6-Pentachlorocyclohexanol halidohydrolase (rxn07485_c), EC 3.8.1.5
   H2O + beta-2,3,4,5,6-Pentachlorocyclohexanol <=> beta-2,3,5,6-Tetrachloro-1,4-cyclohexanediol + H+ + Cl-  (cytosol)
   Genes: dia:Dtpsy_1592

6. rxn03706 (rxn03706_c), EC 1.13.11.2
   4-Chlorocatechol + O2 => 5-Chloro-2-hydroxymuconic semialdehyde + H+  (cytosol)
   Genes: nno:NONO_c44050

7. 4-carboxymethylenebut-2-en-4-olide lactonohydrolase (rxn38509_c), EC 3.1.1.45
   trans-4-Carboxymethylenebut-2-en-4-olide + H2O <=> Maleylacetate + H+  (cytosol)
   Genes: xba:C7S18_18470 or phn:PAEH1_09965

8. 4-Carboxymethylenebut-2-en-4-olide lactonohydrolase (rxn38059_c), EC 3.1.1.45
   4-Carboxymethylenebut-2-en-4-olide + H2O <=> H+ + Maleylacetate  (cytosol)
   Genes: xba:C7S18_18470 or phn:PAEH1_09965

9. 4-carboxymethylenebut-2-en-4-olide lactonohydrolase (rxn04650_c), EC 3.1.1.45
   2,5-Dichloro-carboxymethylenebut-2-en-4-olide + H2O => 2,5-Dichloro-4-oxohex-2-enedioate + H+  (cytosol)
   Genes: xba:C7S18_18470 or phn:PAEH1_09965

10. 2,3,5-trichlorodienelactone lactonohydrolase (rxn15998_c), EC 3.1.1.45
   2,3,5-Trichlorodienelactone + H2O => 2,3,5-Trichloromaleylacetate + H+  (cytosol)
   Genes: xba:C7S18_18470 or phn:PAEH1_09965

11. Protoanemonin lactonohydrolase (rxn03800_c), EC 3.1.1.45
   Protoanemonin + H2O <=> cis-Acetylacrylate + H+  (cytosol)
   Genes: xba:C7S18_18470 or phn:PAEH1_09965

Genes: masw:AM586_21990, nno:NONO_c44050, xba:C7S18_18470, phn:PAEH1_09965, dia:Dtpsy_1592